Organism: Staphylococcus simiae CCM 7213 = CCUG 51256. Proteins placed by automatic annotation (unreviewed entries).

Member: N-acetylglucosaminyldiphosphoundecaprenol N-acetyl-beta-D-mannosaminyltransferase (EC 2.4.1.187). Genes: SS7213T_12932 (G5JM63)
  UDP-N-acetyl-alpha-D-mannosamine + N-acetyl-alpha-D-glucosaminyl-di-trans,octa-cis-undecaprenyl diphosphate = N-acetyl-beta-D-mannosaminyl-(1->4)-N-acetyl-alpha-D-glucosaminyl di-trans,octa-cis-undecaprenyl diphosphate + UDP + H(+) [RHEA:16053]

Pathway: teichoic acid biosynthesis (cell wall biogenesis) in Staphylococcus simiae CCM 7213 = CCUG 51256.
